MapMan bin: Protein modification (part 2 of 2)
Species: Chenopodium quinoa
Database: MapMan bin assignment (PLAZA 5.0)
Identifier: 18
Child terms with annotated genes: Protein modification > glycosylation (126); Protein modification > methylation (9); Protein modification > targeting peptide maturation (82); Protein modification > cysteine disulfide formation (29); Protein modification > protein folding (89); Protein modification > acetylation (19); Protein modification > lipidation (51); Protein modification > phosphorylation (1513); Protein modification > ADP-ribosylation (11); Protein modification > tyrosine sulfation (2); Protein modification > S-nitrosylation (5); Protein modification > S-glutathionylation (59); Protein modification > hydroxylation (14)

Protein modification > phosphorylation, continued:
LOC110718109, AUR62025700, LOC110688414, AUR62031121, AUR62004856, AUR62007766, AUR62034155, LOC110738218, LOC110706080, AUR62043873, AUR62037859, LOC110701231, LOC110717356, LOC110733201, LOC110699718, AUR62011171, LOC110722759, AUR62036705, LOC110693488, LOC110711085, LOC110686816, AUR62041776, LOC110738227, LOC110732445, LOC110735514,
LOC110696560, LOC110733809, AUR62030036, LOC110690731, LOC110682744, AUR62005010, AUR62025985, LOC110737672, LOC110732520, LOC110734454, LOC110737054, AUR62011141, AUR62024936, LOC110681738, AUR62004814, AUR62010640, LOC110714017, LOC110738884, AUR62015014, AUR62034903, AUR62029981, LOC110714642, LOC110729545, LOC110701390, AUR62030097,
AUR62012563, LOC110729765, LOC110732507, LOC110713875, LOC110701145, AUR62038120, AUR62028878, LOC110730215, LOC110693467, AUR62014120, LOC110716209, LOC110720954, LOC110685931, LOC110731817, AUR62029392, AUR62012601, LOC110734229, LOC110711577, AUR62000216, LOC110693181, LOC110731632, AUR62003846, LOC110689556, LOC110729404, LOC110685602,
LOC110699280, LOC110731570, LOC110683221, LOC110715367, LOC110692807, AUR62003456, AUR62036178, LOC110732966, AUR62012243, AUR62002385, AUR62035800, AUR62031085, AUR62033596, LOC110693443, AUR62038533, AUR62039997, AUR62030089, AUR62022160, LOC110734504, AUR62008900, LOC110737575, LOC110685898, LOC110711551, LOC110712353, AUR62020028,
AUR62043966, LOC110684646, LOC110714753, AUR62005476, LOC110706539, LOC110712957, LOC110682214, AUR62030352, AUR62026478, LOC110705834, AUR62034093, AUR62019265, LOC110732705, AUR62027436, LOC110734351, LOC110687998, LOC110688181, LOC110705041, LOC110687830, LOC110700401, LOC110693367, LOC110736104, LOC110722750, LOC110702528, LOC110702967,
AUR62042037, AUR62022196, LOC110699161, LOC110683349, AUR62037352, LOC110717791, AUR62031455, AUR62024390, AUR62022212, LOC110725675, AUR62012256, AUR62022868, AUR62043928, LOC110721435, LOC110734210, LOC110705111, AUR62028215, LOC110738697, LOC110682274, LOC110717685, AUR62009725, LOC110710314, AUR62031222, AUR62042006, LOC110715359,
LOC110713318, AUR62039149, LOC110690027, LOC110694772, AUR62012518, LOC110720361, AUR62041198, LOC110737890, AUR62004398, AUR62005085, AUR62015370, LOC110684540, LOC110688255, LOC110718243, AUR62040158, AUR62024091, LOC110711783, AUR62000279, LOC110702494, AUR62026658, LOC110699673, LOC110707251, LOC110719601, LOC110717755, LOC110698645,
LOC110736192, AUR62034793, LOC110731476, AUR62015140, LOC110724566, AUR62014670, AUR62001742, AUR62016180, LOC110707385, LOC110736560, AUR62028241, LOC110688156, LOC110740266, LOC110713341, AUR62019203, AUR62015936, LOC110720865, AUR62003449, LOC110727993, AUR62024367, LOC110699282, LOC110717349, LOC110688413, AUR62012593, LOC110717742,
AUR62024324, AUR62012634, LOC110731201, LOC110705485, LOC110714662, LOC110725773, AUR62021832, AUR62012603, AUR62012562, LOC110722205, LOC110703185, AUR62037733, LOC110717530, LOC110729721, AUR62012409, LOC110717820, LOC110694964, LOC110739871, AUR62043930, LOC110690741, LOC110712287, LOC110707532, AUR62024385, AUR62043637, AUR62020029,
LOC110696233, LOC110737675, LOC110711374, LOC110686228, AUR62037660, LOC110728852, LOC110705494, LOC110698568, AUR62011373, LOC110690643, LOC110688009, AUR62013285, LOC110689305, AUR62009227, LOC110693427, LOC110699238, LOC110737881, AUR62038930, LOC110688084, LOC110709329, LOC110683372, LOC110736605, AUR62034245, AUR62012128, LOC110728022,
LOC110700981, LOC110731674, LOC110725251, AUR62020939, AUR62041495, LOC110727998, AUR62008949, LOC110714575, LOC110713701, AUR62034879, AUR62019085, LOC110713125, AUR62043510, LOC110712455, LOC110689553, LOC110703815, LOC110682418, AUR62032286, AUR62031262, AUR62036334, LOC110689417, LOC110711712, AUR62015899, AUR62037734, LOC110698469,
AUR62003840, AUR62012497, AUR62028821, LOC110725823, LOC110738145, AUR62016728, LOC110709802, AUR62035311, LOC110739032, LOC110739965, LOC110704981, LOC110683472, LOC110738781, AUR62002960, LOC110739890, LOC110712361, LOC110709867, LOC110731562, LOC110701233, LOC110686007, LOC110701124, LOC110690733, LOC110728722, LOC110719057, AUR62035082,
LOC110724425, AUR62006706, LOC110701083, AUR62010911, LOC110737018, AUR62040553, LOC110734762, LOC110683927, LOC110711775, AUR62020637, AUR62028468, LOC110716580, LOC110732294, AUR62027287, LOC110727893, AUR62028454, AUR62000346, LOC110684219, AUR62012633, LOC110694883, LOC110682856, LOC110690655, LOC110688498, LOC110693376, LOC110688326,
AUR62009696, LOC110711532, LOC110688742, LOC110683283, AUR62026382, LOC110703094, AUR62010983, LOC110734173, LOC110698046, AUR62035948, LOC110728691, LOC110736833, LOC110730936, LOC110707047, AUR62012632, LOC110693466, AUR62011051, AUR62016132, LOC110717493, AUR62003647, LOC110734514, AUR62011611, LOC110738743, AUR62028451, AUR62032312,
LOC110732786, LOC110689559, LOC110709817, LOC110688525, AUR62012143, LOC110700318, AUR62019189, LOC110731641, LOC110683716, AUR62017936, LOC110734201, AUR62033043, AUR62020027, LOC110706918, LOC110729105, AUR62022258, AUR62002824, AUR62016465, LOC110736613, AUR62028258, AUR62021446, LOC110698010, LOC110712103, LOC110696319, AUR62025936,
LOC110734352, LOC110694667, LOC110729385, AUR62011079, LOC110733111, AUR62038253, LOC110686040, LOC110683562, LOC110720322, AUR62008474, AUR62000535, LOC110720506, LOC110686023, AUR62003277, LOC110738870, LOC110684535, LOC110734478, LOC110731718, AUR62010797, AUR62002258, LOC110693425, AUR62040495, AUR62030896, LOC110683532, LOC110702160,
LOC110710674, AUR62030534, AUR62013960, AUR62043786, LOC110728846, LOC110706399, LOC110709080, LOC110684001, AUR62003328, LOC110705129, AUR62010570, LOC110690969, AUR62037358, AUR62031809, LOC110724586, LOC110728959, LOC110693773, AUR62040268, AUR62038111, LOC110703084, LOC110736444, AUR62015463, AUR62019271, LOC110718223, LOC110717453,
LOC110735288, LOC110700485, LOC110740242, LOC110724973, LOC110698510, LOC110725574, LOC110736412, LOC110720996, AUR62012451, AUR62019393, LOC110694197, AUR62022572, LOC110726689, LOC110726678, LOC110723281, AUR62016333, LOC110694201, LOC110705481, LOC110701223, LOC110701039, LOC110704433, AUR62033227, LOC110704738, LOC110740212, LOC110729958,
AUR62028107, LOC110725629, LOC110697737, AUR62014591, AUR62027983, LOC110714492, AUR62024412, AUR62000339, LOC110703098, LOC110730286, LOC110740112, AUR62012532, LOC110705540, AUR62010119, AUR62025430, AUR62000661, LOC110719684, LOC110689481, LOC110698478, LOC110736559, AUR62012529, LOC110690761, LOC110693923, LOC110714250, AUR62007984,
LOC110715970, LOC110707277, AUR62008845, LOC110738704, LOC110683774, AUR62008453, LOC110706850, LOC110720025, AUR62006359, AUR62039991, LOC110706230, LOC110734447, LOC110709301, LOC110711867, LOC110733847, LOC110699218, LOC110705404, LOC110691269, LOC110735048, AUR62004847, LOC110732004, LOC110736734, AUR62028584, AUR62043959, AUR62010984,
LOC110704571, AUR62024858, LOC110718171, AUR62035433, LOC110730266, LOC110683355, AUR62030835, LOC110687793, AUR62023182, AUR62034244, AUR62012211, AUR62006675, LOC110734284, AUR62012543, AUR62029980, AUR62022076, AUR62034252, AUR62010613, LOC110702561, AUR62024176, LOC110683084, LOC110721822, AUR62015359, AUR62040755, LOC110692722,
LOC110694073, AUR62031498, AUR62000033, AUR62021979, LOC110730271, AUR62001877, LOC110725600, LOC110688128, AUR62010043, LOC110727838, AUR62041181, LOC110683855, LOC110689678, LOC110728044, AUR62012626, LOC110700732, AUR62012150, LOC110724648, LOC110726518, AUR62006676, AUR62007447, AUR62011202, AUR62025917, LOC110717765, LOC110698509,
LOC110687748, AUR62008026, AUR62039446, AUR62005424, LOC110724143, AUR62004573, LOC110715238, AUR62013380, AUR62004991, LOC110718199, LOC110705462, LOC110731335, AUR62006984, LOC110736529, LOC110709304, AUR62028824, LOC110718162, AUR62032376, AUR62009114, LOC110730307, AUR62028874, AUR62009890, LOC110731868, AUR62012522, LOC110689413,
LOC110693587, AUR62020998, LOC110731142, LOC110701281, AUR62010571, AUR62027852, LOC110681916, LOC110731089, AUR62016222, LOC110688356, LOC110718285, AUR62012370, AUR62037550, LOC110705793, LOC110698920, AUR62010876, AUR62003206, LOC110728030, AUR62002386, AUR62021492, LOC110718215, AUR62039444, LOC110739286, LOC110683345, AUR62014609,
LOC110703326, AUR62012602, AUR62022767, LOC110690755, AUR62041588, AUR62012525, LOC110736446, LOC110726511, LOC110727566, AUR62020791, AUR62012630, LOC110732969, AUR62010934, AUR62010219, AUR62017526, LOC110716256, LOC110692617, LOC110706591, AUR62015475, AUR62019309, LOC110701956, LOC110688169, LOC110709252, AUR62036309, LOC110684196,
LOC110728125, LOC110710325, AUR62009500, LOC110722623, LOC110700324, LOC110704220, LOC110711498, LOC110693339, AUR62017873, LOC110688505, LOC110691296, LOC110683351, LOC110696544, LOC110684672, AUR62012767, LOC110701605, AUR62009727, LOC110722606, AUR62011564, AUR62031508, LOC110740235, AUR62027354, LOC110699642, AUR62034771, AUR62012193,
LOC110681861, LOC110712572, LOC110738649, AUR62021891, LOC110713819, AUR62018955, AUR62014588, LOC110697703, AUR62003207, LOC110693761, LOC110722349, LOC110705798, AUR62016041, LOC110717951, LOC110732426, LOC110717680, LOC110705082, AUR62022686, LOC110705369, LOC110739140, LOC110714645, LOC110722298, AUR62043898, LOC110726780, LOC110736424,
AUR62027957, AUR62024269, LOC110694683, LOC110733947, LOC110731011, LOC110713888, LOC110706619, AUR62022127, LOC110684187, LOC110699269, LOC110707060, AUR62012841, LOC110701122, LOC110740225, AUR62009469, LOC110702928, LOC110731274, LOC110737037, AUR62036033, LOC110736813, LOC110719073, AUR62012677, LOC110719074, AUR62030051, LOC110705544,
AUR62031225, AUR62025456, AUR62022265, AUR62042404, LOC110725291, LOC110682028, AUR62012535, LOC110736107, LOC110688236, AUR62018220, AUR62014682, LOC110688083, AUR62035124, LOC110734051, LOC110730916, AUR62012736, LOC110687720, LOC110700354, LOC110725292, AUR62026648, AUR62012355, AUR62019501, LOC110736799, LOC110736454, AUR62034243,
AUR62005161, AUR62012590, LOC110711098, LOC110683400, AUR62034242, AUR62034952, AUR62010235, LOC110697800, AUR62035950, LOC110740244, LOC110731840, AUR62014877, AUR62033533, AUR62023147, AUR62006709, AUR62035182, LOC110712548, AUR62027697, LOC110722312, AUR62004855, AUR62032419, LOC110685472, LOC110706068, LOC110695006, AUR62005248,
AUR62012254, LOC110729515, LOC110717480, LOC110687930, AUR62028757, LOC110709996, AUR62036247, AUR62033462, LOC110722303, AUR62023574, LOC110717825, LOC110683352, LOC110703463, LOC110698763, LOC110705042, LOC110688201, LOC110722655, AUR62031509, AUR62014675, AUR62033937, LOC110738108, LOC110681836, LOC110736369, AUR62029536, AUR62009020,
AUR62035145, LOC110725022, LOC110704859, AUR62035761, LOC110693624, LOC110727192, LOC110701942, LOC110693507, AUR62039249, AUR62021309, LOC110691458, AUR62010804, LOC110732708, LOC110692975, AUR62025776, AUR62016690, AUR62040442, LOC110700410, AUR62022036, AUR62010124, LOC110727377, LOC110702724, LOC110736549, AUR62028854, LOC110736306,
LOC110731859, AUR62021493, LOC110687700, LOC110728018, AUR62015735, LOC110694822, AUR62021462, LOC110736461, LOC110736229, LOC110737678, LOC110709771, AUR62034298, LOC110703100, AUR62026735, AUR62037367, AUR62031118, LOC110713846, AUR62039085, AUR62032423, AUR62011365, LOC110731211, LOC110701109, LOC110731966, LOC110712958, AUR62010000,
AUR62034050, LOC110682223, LOC110682314, AUR62022651, AUR62020044, LOC110698463, AUR62035151, LOC110705039, LOC110712114, AUR62044361, LOC110720722, AUR62003454, LOC110684054, LOC110707369, LOC110720318, AUR62001741, LOC110712116, LOC110736159, LOC110684052, AUR62038138, LOC110714652, LOC110740336, AUR62012591, AUR62012397, AUR62036220,
LOC110696254, AUR62005899, AUR62006658, AUR62042744, LOC110683347, AUR62029622, AUR62015709, LOC110734225, LOC110709640, AUR62019176, AUR62021617, AUR62039150, LOC110739254, AUR62022042, AUR62012610, AUR62037842, AUR62019653, LOC110691448, LOC110682131, AUR62016210, AUR62031575, LOC110698425, LOC110693487, AUR62011047, LOC110720473,
LOC110730853, LOC110706660, AUR62005027, LOC110706876, AUR62017600, AUR62040686, LOC110720907, AUR62025465, AUR62015780, LOC110720810, LOC110731739, AUR62025896, AUR62020236, LOC110694698, LOC110701016, LOC110728511, LOC110689716, AUR62000235, LOC110709390, LOC110687861, AUR62016253, LOC110735916, LOC110732187, AUR62027718, AUR62034249,
LOC110704454, AUR62038211, AUR62006684, LOC110697789, LOC110712903, AUR62006627, LOC110704416, LOC110684293, AUR62008808, LOC110700192, LOC110683086, AUR62042675, AUR62005683, LOC110704566, LOC110721092, LOC110729857, LOC110736964, LOC110737115, LOC110716150, AUR62024843, LOC110693426, LOC110739067, AUR62012533, AUR62011525, LOC110713337,
LOC110698446, LOC110681828, LOC110711070, LOC110710080, AUR62016252, LOC110691244, AUR62032309, LOC110730838, LOC110728395, AUR62036384, AUR62034659, LOC110689292, LOC110683647, LOC110682158, AUR62030970, AUR62006710, LOC110705525, AUR62023383, LOC110700523, AUR62005126, AUR62041206, LOC110706365, AUR62020756, LOC110684384, LOC110696843,
LOC110731640, AUR62012093, LOC110694630, AUR62012620, LOC110728095, AUR62008890, LOC110700447, AUR62033749, LOC110692347, AUR62040226, AUR62029477, LOC110701123, LOC110705527, AUR62019012, AUR62008027, AUR62033573, LOC110688372, LOC110702519, LOC110735099, AUR62016110, LOC110702433, LOC110714233, AUR62027972, AUR62016695, AUR62021283,
LOC110706836, AUR62006698, LOC110699283, LOC110738196, AUR62043000, AUR62011270, AUR62016166, AUR62013975, LOC110718473, LOC110683637, LOC110712746, AUR62021448, AUR62029661, LOC110709705, LOC110683350, AUR62032355, LOC110734466, LOC110688373, LOC110730929, LOC110699221, LOC110686862, LOC110721658, LOC110682814, LOC110738680, AUR62012316,
AUR62021414, LOC110726963, AUR62040818, AUR62035120, LOC110727351, LOC110731200, LOC110693861, LOC110732282, LOC110701130, AUR62006680, AUR62026230, LOC110706787, AUR62012136, LOC110692786, LOC110689715, LOC110690665, LOC110713490, LOC110721880, AUR62038080, LOC110682961, LOC110710270, LOC110709838, LOC110721674, AUR62012607, LOC110689697,
LOC110690729, LOC110687694, AUR62000998, AUR62026776, AUR62030829, AUR62039760, LOC110698735, AUR62023980, LOC110724713, LOC110731191, AUR62012519, AUR62044673, AUR62001178, LOC110710524, LOC110721568, AUR62024429, LOC110689725, AUR62000340, LOC110725323, LOC110711875, LOC110718235, AUR62038175, AUR62030983, LOC110721927, AUR62040578,
AUR62019582, LOC110700640, AUR62011563, AUR62037586, LOC110736091, LOC110710226, LOC110691234, LOC110726078, LOC110690658, LOC110715225, LOC110731666, AUR62022043, LOC110689310

Protein modification > ADP-ribosylation (11):
LOC110727913, AUR62023694, LOC110717650, AUR62002491, LOC110684260, LOC110738756, AUR62023697, LOC110689615, LOC110734382, LOC110689831, LOC110733147

Protein modification > tyrosine sulfation (2):
- LOC110711830 (protein-tyrosine sulfotransferase-like)
- LOC110737283 (protein-tyrosine sulfotransferase-like)

Protein modification > S-nitrosylation (5):
LOC110689684 LOC110723296 LOC110724751 LOC110724754 LOC110728039

Protein modification > S-glutathionylation (59):
- AUR62005673
- LOC110692583 (glutaredoxin-C11-like)
- AUR62015751
- LOC110685894 (glutaredoxin-C3-like)
- LOC110693685 (glutaredoxin-C9-like)
- LOC110697879 (monothiol glutaredoxin-S1-like)
- LOC110697875 (monothiol glutaredoxin-S1-like)
- AUR62015752
- AUR62035915
- AUR62034650
- LOC110727358 (monothiol glutaredoxin-S11-like)
- LOC110697511 (glutaredoxin-C2-like)
- AUR62029431
- LOC110727747 (monothiol glutaredoxin-S1-like)
- AUR62035327
- LOC110697856 (monothiol glutaredoxin-S6-like)
- AUR62034640
- LOC110727299 (glutaredoxin-C11-like)
- LOC110716725 (glutaredoxin-C4-like)
- LOC110697876 (monothiol glutaredoxin-S1-like)
- AUR62008191
- LOC110692585 (glutaredoxin-C11-like)
- LOC110700171 (glutaredoxin-C9-like)
- AUR62034642
- AUR62008583
- LOC110692485 (monothiol glutaredoxin-S11-like)
- LOC110697881 (monothiol glutaredoxin-S1-like)
- LOC110707256 (monothiol glutaredoxin-S6-like)
- LOC110721968 (glutaredoxin-C9-like)
- AUR62031091
- LOC110685871 (glutaredoxin-C3-like)
- LOC110727832 (glutaredoxin-C11-like)
- LOC110720759 (monothiol glutaredoxin-S6-like)
- AUR62030943
- AUR62044308
- LOC110697857 (monothiol glutaredoxin-S1-like)
- LOC110727749 (monothiol glutaredoxin-S1-like)
- LOC110727826 (monothiol glutaredoxin-S1-like)
- LOC110727746 (monothiol glutaredoxin-S6-like)
- AUR62020461
- LOC110707257 (monothiol glutaredoxin-S1-like)
- AUR62015754
- LOC110720760 (monothiol glutaredoxin-S1-like)
- AUR62003409
- LOC110697883 (monothiol glutaredoxin-S1-like)
- LOC110697882 (monothiol glutaredoxin-S1-like)
- LOC110727748 (monothiol glutaredoxin-S1-like)
- LOC110705426 (glutaredoxin-C6-like)
- LOC110697871 (glutaredoxin-C11-like)
- LOC110697885 (monothiol glutaredoxin-S1-like)
- AUR62015753
- LOC110716846 (glutaredoxin-C4-like)
- LOC110727359 (glutaredoxin-C11-like)
- AUR62008582
- LOC110697877 (monothiol glutaredoxin-S1-like)
- AUR62028882
- LOC110697878 (monothiol glutaredoxin-S1-like)
- AUR62010385
- LOC110704885 (glutaredoxin-C9-like)

Protein modification > hydroxylation (14):
- AUR62015957
- AUR62019647
- AUR62026409
- AUR62030564
- AUR62037112
- AUR62039585
- LOC110682400 (probable prolyl 4-hydroxylase 9)
- LOC110697990 (probable prolyl 4-hydroxylase 10)
- LOC110703609 (probable prolyl 4-hydroxylase 3)
- LOC110717098 (probable prolyl 4-hydroxylase 9)
- LOC110721672 (probable prolyl 4-hydroxylase 3)
- LOC110729639 (probable prolyl 4-hydroxylase 12)
- LOC110735235 (probable prolyl 4-hydroxylase 7)
- LOC110740195 (prolyl 4-hydroxylase 1-like)
